One subsystem of EMBL GEMs Acinetobacter populi PBJ7, a genome-scale metabolic model of Acinetobacter populi PBJ7: 11 reactions and 13 genes.
The model file names no subsystems; reactions are grouped by the subsystem or pathway that their identifiers have in BiGG, VMH, KEGG or MetaCyc, so a group may be only a fragment of its pathway.

1. Benzoate 1,2-dioxygenase, EC 1.14.12.10
   H+ + NADH + O2 + Benzoate => NAD+ + Cis-1,2-Dihydroxycyclohexa-3,5-diene-1-carboxylate  (cytosol)

2. 1,2-dihydrodihydroxybenzoate dehydrogenase, EC 1.3.1.25
   NAD+ + Cis-1,2-Dihydroxycyclohexa-3,5-diene-1-carboxylate => CO2 + NADH + Catechol  (cytosol)

3. Catechol 1,2-dioxygenase;, EC 1.13.11.1
   O2 + Catechol => 2 H+ + Cis,cis-Muconate  (cytosol)
   Genes: WP_087621216.1

4. Muconate cycloisomerase, EC 5.5.1.1
   H+ + Cis,cis-Muconate <=> Mucolactone  (cytosol)
   Genes: WP_087621212.1

5. Mucolactone isomerase, EC 5.3.3.4
   Mucolactone <=> 5-Oxo-4,5-dihydrofuran-2-acetate  (cytosol)
   Genes: WP_087621211.1

6. 3-oxoadipate enol-lactone hydrolase, EC 3.1.1.24
   H2O + 5-Oxo-4,5-dihydrofuran-2-acetate => H+ + 3-Oxoadipate  (cytosol)
   Genes: WP_087621207.1

7. 3-oxoadipate CoA-transferase, EC 2.8.3.6
   Succinyl-CoA + 3-Oxoadipate => 3-Oxoadipyl-CoA + Succinate  (cytosol)
   Genes: (WP_087621209.1 and WP_087621210.1) or (WP_087621209.1 and WP_087621677.1)

8. Vanillateoxygen oxidoreductase  demethylating, EC 1.14.13.82
   H+ + NADH + O2 + Vanillate => Formaldehyde + H2O + NAD+ + 3,4-Dihydroxybenzoate  (cytosol)
   Genes: WP_087619185.1 and WP_087621370.1

9. Protocatechuate 3 4 dioxygenase, EC 1.13.11.3
   O2 + 3,4-Dihydroxybenzoate => 2 H+ + Cis,cis-Butadiene-1,2,4-tricarboxylate  (cytosol)
   Genes: WP_087621649.1 and WP_087621650.1

10. MUCCY kt, EC 5.5.1.2
   H+ + Cis,cis-Butadiene-1,2,4-tricarboxylate => 4-Carboxymuconolactone  (cytosol)
   Genes: WP_087621653.1

11. 4CMLCL kt, EC 4.1.1.44
   H+ + 4-Carboxymuconolactone => CO2 + 5-Oxo-4,5-dihydrofuran-2-acetate  (cytosol)
   Genes: WP_087621675.1

Subsystem: Aromatic Compounds Degradation, B Ketoadipate pathway